Organism: Glareola pratincola. Proteins placed by automatic annotation (unreviewed entries).

Member: aldose 1-epimerase (EC 5.1.3.3). Genes: Galm (GLAPRA_R12665, A0A7L4MHF7)
  alpha-D-glucose = beta-D-glucose [RHEA:10264]
  alpha-D-galactose = beta-D-galactose [RHEA:28675]
Member: hexokinase (EC 2.7.1.1); glucokinase (EC 2.7.1.2). Genes: Hk1 (GLAPRA_R06153, A0A7L4MG67), Hk2_1 (GLAPRA_R00651, A0A7L4MK31), Hk2_0 (GLAPRA_R13581, A0A7L4MLS7)
  D-glucose + ATP = D-glucose 6-phosphate + ADP + H(+) [RHEA:17825]
  a D-hexose + ATP = a D-hexose 6-phosphate + ADP + H(+) [RHEA:22740]
  D-fructose + ATP = D-fructose 6-phosphate + ADP + H(+) [RHEA:16125]
Member: hexokinase (EC 2.7.1.1); glucokinase (EC 2.7.1.2). Genes: Gck (GLAPRA_R08602, A0A7L4MQJ1)
  D-glucose + ATP = D-glucose 6-phosphate + ADP + H(+) [RHEA:17825]
  a D-hexose + ATP = a D-hexose 6-phosphate + ADP + H(+) [RHEA:22740]
  D-fructose + ATP = D-fructose 6-phosphate + ADP + H(+) [RHEA:16125]
  D-mannose + ATP = D-mannose 6-phosphate + ADP + H(+) [RHEA:11028]

Pathway: hexose metabolism (carbohydrate metabolism) in Glareola pratincola.
